Organism: Pseudomonas mangiferae. Proteins placed by automatic annotation (unreviewed entries).

Sub-pathway: (S)-tetrahydrodipicolinate from L-aspartate
Step 1 of 4: aspartate kinase (EC 2.7.2.4). Genes: FM069_18390 (A0A553GUV8)
  L-aspartate + ATP = 4-phospho-L-aspartate + ADP [RHEA:23776]
Step 2 of 4: aspartate-semialdehyde dehydrogenase (EC 1.2.1.11). Genes: asd (FM069_04595, A0A553H1U7)
  L-aspartate 4-semialdehyde + phosphate + NADP(+) = 4-phospho-L-aspartate + NADPH + H(+) [RHEA:24284]
Step 3 of 4: 4-hydroxy-tetrahydrodipicolinate synthase (EC 4.3.3.7). Genes: dapA (FM069_20815, A0A553GTH4), dapA (FM069_07800, A0A553H1L1)
  L-aspartate 4-semialdehyde + pyruvate = (2S,4S)-4-hydroxy-2,3,4,5-tetrahydrodipicolinate + H2O + H(+) [RHEA:34171]
Step 4 of 4: 4-hydroxy-tetrahydrodipicolinate reductase (EC 1.17.1.8). Genes: dapB (FM069_13380, A0A553GXB8)
  (S)-2,3,4,5-tetrahydrodipicolinate + NADP(+) + H2O = (2S,4S)-4-hydroxy-2,3,4,5-tetrahydrodipicolinate + NADPH + H(+) [RHEA:35331]
  (S)-2,3,4,5-tetrahydrodipicolinate + NAD(+) + H2O = (2S,4S)-4-hydroxy-2,3,4,5-tetrahydrodipicolinate + NADH + H(+) [RHEA:35323]

Sub-pathway: LL-2,6-diaminopimelate from (S)-tetrahydrodipicolinate (succinylase route)
Step 1 of 3: 2,3,4,5-tetrahydropyridine-2,6-dicarboxylate N-succinyltransferase (EC 2.3.1.117). Genes: dapD (FM069_06885, A0A553H133)
  (S)-2,3,4,5-tetrahydrodipicolinate + succinyl-CoA + H2O = (S)-2-succinylamino-6-oxoheptanedioate + CoA [RHEA:17325]
Step 3 of 3: succinyl-diaminopimelate desuccinylase (EC 3.5.1.18). Genes: dapE (FM069_06855, A0A553H132)
  N-succinyl-(2S,6S)-2,6-diaminopimelate + H2O = (2S,6S)-2,6-diaminopimelate + succinate [RHEA:22608]

Sub-pathway: DL-2,6-diaminopimelate from LL-2,6-diaminopimelate
Step 1 of 1: diaminopimelate epimerase (EC 5.1.1.7). Genes: dapF (FM069_09045, A0A553H0H5)
  (2S,6S)-2,6-diaminopimelate = meso-2,6-diaminopimelate [RHEA:15393]

Sub-pathway: L-lysine from DL-2,6-diaminopimelate
Step 1 of 1: diaminopimelate decarboxylase (EC 4.1.1.20). Genes: lysA (FM069_09040, A0A553H0F1)
  meso-2,6-diaminopimelate + H(+) = L-lysine + CO2 [RHEA:15101]

Pathway: L-lysine biosynthesis via DAP pathway (amino-acid biosynthesis) in Pseudomonas mangiferae.
